Vitamin B2 metabolism in Lactobacillus vaccinostercus DSM 20634
Subsystem of AGORA2 Lactobacillus vaccinostercus DSM 20634, a genome-scale metabolic model of Lactobacillus vaccinostercus DSM 20634, version 2.01. It holds 7 reactions and 10 genes.
Reactions are grouped by the subsystem they have in other AGORA2 strains.

1. 3,4-Dihydroxy-2-butanone-4-phosphate synthase (DB4PS), EC 4.1.99.12
   D-ribulose 5-phosphate(2-) => 3,4-dihydroxy-2-butanone 4-phosphate + Formate + H+  (cytoplasm)
   Genes: FC26_RS04910 and FC26_RS04910

2. Ferroxidase (FERO), EC 1.16.3.1
   4 Fe2+ + 4 H+ + O2 => 4 Fe3+ + 2 H2O  (cytoplasm)
   Genes: FC26_RS04410 or FC26_RS07280 or FC26_RS07105 or FC26_RS00645

3. GTP cyclohydrolase II (GTPCII), EC 3.5.4.25
   GTP + 3 H2O => 2,5-Diamino-6-hydroxy-4-(5-phosphoribosylamino)-pyrimidine + Formate + 2 H+ + Diphosphate  (cytoplasm)
   Genes: FC26_RS04910

4. GTP diphosphokinase (GTPDPK), EC 2.7.6.5
   ATP + GTP => AMP + Guanosine 3-diphosphate 5-triphosphate + H+  (cytoplasm)
   Genes: FC26_RS00945 or FC26_RS01885 or FC26_RS12160 or FC26_RS02570

5. 5-Nucleotidase (dTMP) (NTD5_a), EC 3.1.3.35, 3.1.3.5, 3.1.3.89
   H2O + NMN => phosphate + N-Ribosylnicotinamide  (cytoplasm)

6. Riboflavin Kinase (RBFK), EC 2.7.1.26
   ATP + Riboflavin => ADP + FMN + H+  (cytoplasm)
   Genes: FC26_RS00890 and FC26_RS00890

7. FMN Adenylyltransferase (FMNAT), EC 2.7.7.2
   ATP + FMN + H+ => FAD + Diphosphate  (cytoplasm)
   Genes: FC26_RS00890 and FC26_RS00890